Methionine biosynthesis in Lentilitoribacter Alg239-R112

Genome GCF_900537175.1 (Alphaproteobacteria); 8 of 10 orthologous groups present.

- ThrA, Homoserine dehydrogenase (COG0460; EC 1.1.1.3): G3W54_RS06685 (WP_162652320.1, 437 aa)
- MetC, Cystathionine gamma-synthase (COG0626; EC 2.5.1.48): G3W54_RS13025 (WP_162653452.1, 383 aa), G3W54_RS15855 (WP_162654241.1, 394 aa)
- MET2, Homoserine O-acetyltransferase (COG2021; EC 2.3.1.31): G3W54_RS18545 (WP_162654777.1, 389 aa)
- MET17, O-acetylhomoserine sulfhydrylase (COG2873; EC 2.5.1.49): G3W54_RS15115 (WP_162654106.1, 428 aa)
- MetE, Methionine synthase II (cobalamin-independent) (COG0620; EC 2.1.1.14): G3W54_RS02190 (WP_162651512.1, 378 aa)
- MetH1, Methionine synthase I (cobalamin-dependent), methyltransferase domain (COG0646; EC 2.1.1.13): G3W54_RS08105 (WP_162652575.1, 345 aa)
- MetH2, Methionine synthase I, cobalamin-binding domain (COG1410; EC 2.1.1.13): G3W54_RS08140 (WP_162652582.1, 318 aa)
- MetK, S-adenosylmethionine synthetase (COG0192; EC 2.5.1.6): G3W54_RS16245 (WP_162654312.1, 423 aa)
Not found in this genome: MetA (COG1897), MetK2 (COG1812)
